Fatty acid biosynthesis in Methylocystis hirsuta

Class: Lipid metabolism. Proteins placed by automatic annotation (unreviewed entries).

Member: enoyl-[acyl-carrier-protein] reductase (NADH) (EC 1.3.1.9). Genes: fabI (D1O30_02190, A0A3M9XKQ6), fabI (D1O30_16990, A0A3M9XSM9)
  a 2,3-saturated acyl-[ACP] + NAD(+) = a (2E)-enoyl-[ACP] + NADH + H(+) [RHEA:10240]
Member: beta-ketoacyl-[acyl-carrier-protein] synthase III (EC 2.3.1.180). Genes: fabH (D1O30_08570, A0A3M9XRB9), fabH (D1O30_08075, A0A3M9XV18)
  malonyl-[ACP] + acetyl-CoA + H(+) = 3-oxobutanoyl-[ACP] + CO2 + CoA [RHEA:12080]
Member: 3-hydroxyacyl-[acyl-carrier-protein] dehydratase (EC 4.2.1.59); trans-2-decenoyl-[acyl-carrier-protein] isomerase (EC 5.3.3.14). Genes: fabA (D1O30_02180, A0A3M9XLQ3)
  a (3R)-hydroxyacyl-[ACP] = a (2E)-enoyl-[ACP] + H2O [RHEA:13097]
  (3R)-hydroxydecanoyl-[ACP] = (2E)-decenoyl-[ACP] + H2O [RHEA:41860]
  (2E)-decenoyl-[ACP] = (3Z)-decenoyl-[ACP] [RHEA:23568]
Member: 3-oxoacyl-[acyl-carrier-protein] reductase (EC 1.1.1.100). Genes: fabG (D1O30_01495, A0A3M9XJZ1)
  a (3R)-hydroxyacyl-[ACP] + NADP(+) = a 3-oxoacyl-[ACP] + NADPH + H(+) [RHEA:17397]
Member: beta-ketoacyl-[acyl-carrier-protein] synthase I (EC 2.3.1.41); beta-ketoacyl-[acyl-carrier-protein] synthase II (EC 2.3.1.179). Genes: fabF (D1O30_01485, A0A3M9XJX4)
  a fatty acyl-[ACP] + malonyl-[ACP] + H(+) = a 3-oxoacyl-[ACP] + holo-[ACP] + CO2 [RHEA:22836]
  (9Z)-hexadecenoyl-[ACP] + malonyl-[ACP] + H(+) = 3-oxo-(11Z)-octadecenoyl-[ACP] + holo-[ACP] + CO2 [RHEA:55040]
Other members. Genes: acpP (D1O30_01490, A0A3M9XN35), accB (D1O30_07860, A0A3M9XUF5)
